A KEGG organism pathway
Organism: Trametes versicolor (Eukaryotes > Fungi > Basidiomycetes > Agaricomycetes)
Projected from a reference pathway through KEGG orthologs, so not all of it need apply to this organism.
Only part of this genome's gene assignments is listed here.

[Reactions]
(Glc)2 (GlcNAc)2 (Man)9 (PP-Dol)1 => (Glc)3 (GlcNAc)2 (Man)9 (PP-Dol)1. Dolichyl D-glucosyl phosphate + G10599 <=> Dolichyl phosphate + G00008 (R06264, EC 2.4.1.256). Catalysed by alpha-1,2-glucosyltransferase: TRAVEDRAFT_159711.
(Glc)3 (GlcNAc)2 (Man)9 (Asn)1 => (Glc)2 (GlcNAc)2 (Man)9 (Asn)1. H2O + G00009 <=> beta-D-Glucose + G00171 (R05979, EC 3.2.1.106). Catalysed by mannosyl-oligosaccharide glucosidase: TRAVEDRAFT_57800.
(GlcNAc)2 (Man)9 (Asn)1 => (GlcNAc)2 (Man)8 (Asn)1. H2O + G00011 <=> D-Mannose + G10694 (R06722, EC 3.2.1.209). Catalysed by endoplasmic reticulum Man9GlcNAc2 1,2-alpha-mannosidase: TRAVEDRAFT_123722, TRAVEDRAFT_54985.
(Glc)3 (GlcNAc)2 (Man)9 (PP-Dol)1 + Protein asparagine => Dolichyl diphosphate + (Glc)3 (GlcNAc)2 (Man)9 (Asn)1. Protein asparagine + G00008 <=> Dolichyl diphosphate + G00009 (R05976, EC 2.4.99.18). Catalysed by dolichyl-diphosphooligosaccharide---protein glycosyltransferase: TRAVEDRAFT_71722; dolichyl-diphosphooligosaccharide---protein glycosyltransferase subunit 2 (ribophorin II): TRAVEDRAFT_74099; dolichyl-diphosphooligosaccharide---protein glycosyltransferase subunit 3/6: TRAVEDRAFT_35726.
GDP-mannose + Dolichyl phosphate => Dolichyl phosphate D-mannose. GDP-mannose + Dolichyl phosphate <=> GDP + Dolichyl phosphate D-mannose (R01009, EC 2.4.1.83). Catalysed by dolichol phosphate-mannose biosynthesis regulatory protein: TRAVEDRAFT_118383.
Dolichyl diphosphate => Dolichyl phosphate. Dolichyl diphosphate + H2O <=> Dolichyl phosphate + Orthophosphate (R01004, EC 3.6.1.43). Catalysed by dolichyldiphosphatase: TRAVEDRAFT_72094.

This pathway is N-Glycan biosynthesis - Trametes versicolor.
KEGG pathway tvs00510
Class: Metabolism > Glycan biosynthesis and metabolism

[Modules complete in this genome]
N-glycosylation by oligosaccharyltransferase (M00072)
